Pathway: Vitamin B6 metabolism - Microbacterium betulae
KEGG pathway mbet00750
Organism: Microbacterium betulae (Prokaryotes > Bacteria > Actinomycetota > Microbacterium)
Derived from the reference map by orthology, which does not show that the pathway is active here.
Class: Metabolism > Metabolism of cofactors and vitamins

Reactions
  2-Oxo-3-hydroxy-4-phosphobutanoate <=> O-Phospho-4-hydroxy-L-threonine. O-Phospho-4-hydroxy-L-threonine + 2-Oxoglutarate <=> 2-Oxo-3-hydroxy-4-phosphobutanoate + L-Glutamate (R05085, EC 2.6.1.52). Catalysed by phosphoserine aminotransferase: serC (N8K70_04170).
  Pyridoxine phosphate => Pyridoxal phosphate. Pyridoxine phosphate + Oxygen <=> Hydrogen peroxide + Pyridoxal phosphate (R00278, EC 1.4.3.5). Catalysed by pyridoxamine 5'-phosphate oxidase: N8K70_04305, N8K70_15055.
  D-Ribose 5-phosphate + D-Glyceraldehyde 3-phosphate + L-Glutamine => Pyridoxal phosphate. D-Ribose 5-phosphate + D-Glyceraldehyde 3-phosphate + L-Glutamine <=> Pyridoxal phosphate + L-Glutamate + 3 H2O + Orthophosphate (R10089, EC 4.3.3.6). Catalysed by pyridoxal 5'-phosphate synthase pdxS subunit: pdxS (N8K70_07730); pyridoxal 5'-phosphate synthase pdxT subunit: pdxT (N8K70_07735).
  O-Phospho-4-hydroxy-L-threonine => 4-Hydroxy-L-threonine. O-Phospho-4-hydroxy-L-threonine + H2O <=> 4-Hydroxy-L-threonine + Orthophosphate (R05086, EC 4.2.3.1). Catalysed by threonine synthase: N8K70_02320, thrC (N8K70_12140).
  Pyridoxal => Pyridoxal phosphate. ATP + Pyridoxal <=> ADP + Pyridoxal phosphate (R00174, EC 2.7.1.35). Catalysed by pyridoxine kinase: pdxY (N8K70_07740).
  Pyridoxine <=> Pyridoxal. Pyridoxine + Oxygen <=> Pyridoxal + Hydrogen peroxide (R01711, EC 1.4.3.5). Catalysed by pyridoxamine 5'-phosphate oxidase: N8K70_04305, N8K70_15055.
  Pyridoxine => Pyridoxine phosphate. ATP + Pyridoxine <=> ADP + Pyridoxine phosphate (R01909, EC 2.7.1.35). Catalysed by pyridoxine kinase: pdxY.
  Pyridoxamine phosphate => Pyridoxal phosphate. Pyridoxamine phosphate + H2O + Oxygen <=> Pyridoxal phosphate + Ammonia + Hydrogen peroxide (R00277, EC 1.4.3.5). Catalysed by pyridoxamine 5'-phosphate oxidase: N8K70_04305, N8K70_15055.
  Pyridoxamine <=> Pyridoxal. Pyridoxamine + H2O + Oxygen <=> Pyridoxal + Ammonia + Hydrogen peroxide (R01710, EC 1.4.3.5). Catalysed by pyridoxamine 5'-phosphate oxidase: N8K70_04305, N8K70_15055.
  Pyridoxamine => Pyridoxamine phosphate. ATP + Pyridoxamine <=> ADP + Pyridoxamine phosphate (R02493, EC 2.7.1.35). Catalysed by pyridoxine kinase: pdxY.

Modules complete in this genome
  Pyridoxal phosphate biosynthesis, R5P + glyceraldehyde-3P + glutamine => pyridoxal-P (M00916)
